Organism: Kaistella treverensis. Proteins placed by automatic annotation (unreviewed entries).

Sub-pathway: 3-deoxy-D-manno-octulosonate from D-ribulose 5-phosphate
Step 2 of 3: 3-deoxy-8-phosphooctulonate synthase (EC 2.5.1.55). Genes: SAMN05421638_0504 (A0A1I3K0S0)
  D-arabinose 5-phosphate + phosphoenolpyruvate + H2O = 3-deoxy-alpha-D-manno-2-octulosonate-8-phosphate + phosphate [RHEA:14053]

Pathway: 3-deoxy-D-manno-octulosonate biosynthesis (carbohydrate biosynthesis) in Kaistella treverensis.
